# NR2F1
Organism: Homo sapiens
Evidence: text mining, prediction, high-throughput screens or automatic expansion of pathway diagrams; not curated as such by hand
Identifier: P10589
Protein name: COUP transcription factor 1

Text-mined or predicted regulation:
NCOR2 (Nuclear receptor corepressor 2) represses transcription of NR2F1 [GEREDB; PMID 9851803, 9888593]
MEF2C (Myocyte-specific enhancer factor 2C) induces transcription of NR2F1 [ExTRI; PMID 18765291]
NKX2-5 (Homeobox protein Nkx-2.5) induces transcription of NR2F1 [ExTRI; PMID 18765291]
Transcription factors without a cited paper, each regulates transcription of NR2F1: CEBPA, CTCF, E2F4, ESR1, GATA2, GATA3, HNF4A, MITF, PRDM14, STAT1, TFAP2C [PAZAR, DoRothEA confidence D]; CTBP2, JUND, SRF, SUZ12, TCF12, ZNF263 [ENCODE-proximal]; EGR1 [HOCOMOCO, PAZAR, DoRothEA confidence C]; ELF3, FOXP2, HNF1B, KLF3, MBD2, POU2F1, SOX2 [ReMap, DoRothEA confidence D]; EP300 [ENCODE-distal]; ZZZ3 [ENCODE-proximal, ReMap, DoRothEA confidence D]